Organism: Solanum tuberosum
Source: PlantRegMap
Method: promoter scan with the factor's binding motif, no further support

Genes with the motif in their promoter (706):
PGSC0003DMG400000936, PGSC0003DMG400043429, PGSC0003DMG400024191, PGSC0003DMG400005559, PGSC0003DMG400018359, PGSC0003DMG400010485, PGSC0003DMG400046036, PGSC0003DMG400030836, PGSC0003DMG400013469, PGSC0003DMG400006125, PGSC0003DMG400022941, PGSC0003DMG400041778, PGSC0003DMG400025456, PGSC0003DMG402021981, PGSC0003DMG400004084, PGSC0003DMG400047259, PGSC0003DMG400016580, PGSC0003DMG400021607, PGSC0003DMG400005615, PGSC0003DMG400005968, PGSC0003DMG400029974, PGSC0003DMG400043633, PGSC0003DMG400021152, PGSC0003DMG400026231, PGSC0003DMG400028710,
PGSC0003DMG400025752, PGSC0003DMG400030408, PGSC0003DMG400036257, PGSC0003DMG400030192, PGSC0003DMG400024996, PGSC0003DMG400031102, PGSC0003DMG400012776, PGSC0003DMG400000562, PGSC0003DMG400036992, PGSC0003DMG400029849, PGSC0003DMG400006638, PGSC0003DMG401015928, PGSC0003DMG401002917, PGSC0003DMG400028447, PGSC0003DMG400022952, PGSC0003DMG400014268, PGSC0003DMG400022449, PGSC0003DMG400031085, PGSC0003DMG400012625, PGSC0003DMG402009622, PGSC0003DMG401006909, PGSC0003DMG400001962, PGSC0003DMG400027779, PGSC0003DMG400010933, PGSC0003DMG400005965,
PGSC0003DMG400041320, PGSC0003DMG400044282, PGSC0003DMG400010817, PGSC0003DMG400022978, PGSC0003DMG400044357, PGSC0003DMG400006170, PGSC0003DMG400011338, PGSC0003DMG400040838, PGSC0003DMG400021253, PGSC0003DMG400018718, PGSC0003DMG400009686, PGSC0003DMG400039234, PGSC0003DMG400029655, PGSC0003DMG400040402, PGSC0003DMG400026224, PGSC0003DMG400045659, PGSC0003DMG400039804, PGSC0003DMG401022780, PGSC0003DMG400007171, PGSC0003DMG402021662, PGSC0003DMG400001191, PGSC0003DMG400002140, PGSC0003DMG400017789, PGSC0003DMG400014528, PGSC0003DMG400006485,
PGSC0003DMG403003505, PGSC0003DMG400012594, PGSC0003DMG400016570, PGSC0003DMG402026034, PGSC0003DMG400002547, PGSC0003DMG400021571, PGSC0003DMG400025854, PGSC0003DMG400038145, PGSC0003DMG400039524, PGSC0003DMG400021326, PGSC0003DMG400018341, PGSC0003DMG400005214, PGSC0003DMG400039948, PGSC0003DMG400003124, PGSC0003DMG400018720, PGSC0003DMG400044732, PGSC0003DMG400003354, PGSC0003DMG400043390, PGSC0003DMG400002023, PGSC0003DMG400030077, PGSC0003DMG400001399, PGSC0003DMG400012341, PGSC0003DMG400036455, PGSC0003DMG400016618, PGSC0003DMG400025967,
PGSC0003DMG400006265, PGSC0003DMG400002674, PGSC0003DMG400010932, PGSC0003DMG400023754, PGSC0003DMG400002069, PGSC0003DMG402006315, PGSC0003DMG400028347, PGSC0003DMG401030700, PGSC0003DMG400012401, PGSC0003DMG400007969, PGSC0003DMG400037953, PGSC0003DMG400014628, PGSC0003DMG400010231, PGSC0003DMG400021583, PGSC0003DMG400045071, PGSC0003DMG400037192, PGSC0003DMG400023471, PGSC0003DMG400007840, PGSC0003DMG400026175, PGSC0003DMG400026186, PGSC0003DMG400035210, PGSC0003DMG400009428, PGSC0003DMG400004009, PGSC0003DMG400028405, PGSC0003DMG400013154,
PGSC0003DMG400015857, PGSC0003DMG401004779, PGSC0003DMG400015023, PGSC0003DMG400017990, PGSC0003DMG400006247, PGSC0003DMG400017857, PGSC0003DMG400021241, PGSC0003DMG400023957, PGSC0003DMG400025139, PGSC0003DMG400026225, PGSC0003DMG400043991, PGSC0003DMG401027811, PGSC0003DMG400005896, PGSC0003DMG400026426, PGSC0003DMG400006972, PGSC0003DMG400023465, PGSC0003DMG402006771, PGSC0003DMG400046646, PGSC0003DMG400022294, PGSC0003DMG400003044, PGSC0003DMG400025921, PGSC0003DMG400006392, PGSC0003DMG400012269, PGSC0003DMG400030335, PGSC0003DMG401007628,
PGSC0003DMG400035816, PGSC0003DMG400026339, PGSC0003DMG400029165, PGSC0003DMG400021358, PGSC0003DMG400003162, PGSC0003DMG400002798, PGSC0003DMG400022698, PGSC0003DMG400004043, PGSC0003DMG400006631, PGSC0003DMG400031282, PGSC0003DMG400023864, PGSC0003DMG400002017, PGSC0003DMG400009035, PGSC0003DMG400046080, PGSC0003DMG400033929, PGSC0003DMG400010717, PGSC0003DMG402031434, PGSC0003DMG400014718, PGSC0003DMG400047246, PGSC0003DMG400013438, PGSC0003DMG400009606, PGSC0003DMG400042652, PGSC0003DMG400035229, PGSC0003DMG400040918, PGSC0003DMG400014236,
PGSC0003DMG403014197, PGSC0003DMG400040082, PGSC0003DMG400046297, PGSC0003DMG400006110, PGSC0003DMG400038550, PGSC0003DMG402006756, PGSC0003DMG400006862, PGSC0003DMG400006905, PGSC0003DMG400003227, PGSC0003DMG400007578, PGSC0003DMG400046359, PGSC0003DMG400027710, PGSC0003DMG400043231, PGSC0003DMG400006458, PGSC0003DMG400000810, PGSC0003DMG400013163, PGSC0003DMG401026539, PGSC0003DMG402019060, PGSC0003DMG400013586, PGSC0003DMG400039410, PGSC0003DMG400002038, PGSC0003DMG402028646, PGSC0003DMG400023753, PGSC0003DMG400010226, PGSC0003DMG400022078,
PGSC0003DMG401001095, PGSC0003DMG400022343, PGSC0003DMG400003777, PGSC0003DMG400005215, PGSC0003DMG400002276, PGSC0003DMG400033115, PGSC0003DMG400004802, PGSC0003DMG400020027, PGSC0003DMG400009865, PGSC0003DMG400040542, PGSC0003DMG400001408, PGSC0003DMG400037323, PGSC0003DMG400037559, PGSC0003DMG400019011, PGSC0003DMG400006995, PGSC0003DMG400017923, PGSC0003DMG400044702, PGSC0003DMG400003634, PGSC0003DMG400043763, PGSC0003DMG400036886, PGSC0003DMG400001896, PGSC0003DMG400020563, PGSC0003DMG400029078, PGSC0003DMG401005949, PGSC0003DMG400028152,
PGSC0003DMG400004251, PGSC0003DMG400027817, PGSC0003DMG400023005, PGSC0003DMG400045919, PGSC0003DMG400001846, PGSC0003DMG400043101, PGSC0003DMG400024055, PGSC0003DMG400027447, PGSC0003DMG400047346, PGSC0003DMG400007481, PGSC0003DMG400028253, PGSC0003DMG400018275, PGSC0003DMG400036195, PGSC0003DMG400041941, PGSC0003DMG402018576, PGSC0003DMG401009622, PGSC0003DMG400039447, PGSC0003DMG402009242, PGSC0003DMG401019148, PGSC0003DMG400015472, PGSC0003DMG400032180, PGSC0003DMG400004025, PGSC0003DMG400018704, PGSC0003DMG400014504, PGSC0003DMG400012159,
PGSC0003DMG400036859, PGSC0003DMG400029097, PGSC0003DMG400015387, PGSC0003DMG400024605, PGSC0003DMG400020170, PGSC0003DMG400031878, PGSC0003DMG400040843, PGSC0003DMG400011433, PGSC0003DMG400005031, PGSC0003DMG400030498, PGSC0003DMG400030687, PGSC0003DMG400016968, PGSC0003DMG400038535, PK, PGSC0003DMG400024300, PGSC0003DMG400036227, PGSC0003DMG400019824, PGSC0003DMG400008242, PGSC0003DMG400042950, PGSC0003DMG400040052, PGSC0003DMG400001888, PGSC0003DMG400023819, PGSC0003DMG400015835, PGSC0003DMG400022086, PGSC0003DMG400043424,
PGSC0003DMG400012644, PGSC0003DMG400006200, PGSC0003DMG400043071, PGSC0003DMG400020142, PGSC0003DMG400022022, PGSC0003DMG400037965, PGSC0003DMG400014277, PGSC0003DMG400045916, PGSC0003DMG401019086, PGSC0003DMG400009159, PGSC0003DMG400010934, PGSC0003DMG400017175, PGSC0003DMG400006790, PGSC0003DMG400006303, PGSC0003DMG400017229, PGSC0003DMG402028683, PGSC0003DMG400001492, PGSC0003DMG400002959, PGSC0003DMG400037291, PGSC0003DMG400025291, PGSC0003DMG400009115, PGSC0003DMG400004078, PGSC0003DMG400016591, PGSC0003DMG400018782, PGSC0003DMG400011628,
PGSC0003DMG400014928, PGSC0003DMG400027309, PGSC0003DMG400002877, PGSC0003DMG400002518, PGSC0003DMG400031761, PGSC0003DMG400034851, PGSC0003DMG400038619, PGSC0003DMG400030409, PGSC0003DMG400001111, PGSC0003DMG400037390, PGSC0003DMG400028306, PGSC0003DMG400016433, PGSC0003DMG400017635, PGSC0003DMG400007956, PGSC0003DMG400014877, PGSC0003DMG400001902, PGSC0003DMG400026630, PGSC0003DMG400005738, PGSC0003DMG401028586, PGSC0003DMG400038849, PGSC0003DMG400013340, PGSC0003DMG400010577, PGSC0003DMG400041457, PGSC0003DMG400013089, PGSC0003DMG400020379,
PGSC0003DMG402011782, PGSC0003DMG400037538, PGSC0003DMG400038201, PGSC0003DMG400027233, PGSC0003DMG400036487, PGSC0003DMG400017231, PGSC0003DMG400016578, PGSC0003DMG400045252, PGSC0003DMG400019123, PGSC0003DMG400012026, PGSC0003DMG400042683, PGSC0003DMG400034849, PGSC0003DMG400002337, PGSC0003DMG400015221, PGSC0003DMG400017294, PGSC0003DMG400012223, PGSC0003DMG400035546, PGSC0003DMG400027772, PGSC0003DMG400019516, PGSC0003DMG400018550, PGSC0003DMG400008292, PGSC0003DMG400004069, PGSC0003DMG400020506, PGSC0003DMG400001272, PGSC0003DMG400028301,
PGSC0003DMG400003948, PGSC0003DMG400038670, PGSC0003DMG402031520, PGSC0003DMG400029488, PGSC0003DMG400037180, PGSC0003DMG400041692, PGSC0003DMG400025379, PGSC0003DMG401028313, PGSC0003DMG400021801, PGSC0003DMG400028783, PGSC0003DMG400026033, PGSC0003DMG402026177, PGSC0003DMG400037771, PGSC0003DMG400039399, PGSC0003DMG400033139, PGSC0003DMG400015758, PGSC0003DMG400006502, PGSC0003DMG400044152, PGSC0003DMG400042763, PGSC0003DMG400031529, PGSC0003DMG400013600, PGSC0003DMG402011802, PGSC0003DMG400037763, PGSC0003DMG400017476, PGSC0003DMG400006760,
PGSC0003DMG400004851, PGSC0003DMG400029423, PGSC0003DMG400019395, PGSC0003DMG400008180, PGSC0003DMG400017488, PGSC0003DMG400006263, PGSC0003DMG400010038, PGSC0003DMG401015240, PGSC0003DMG400020522, PGSC0003DMG400006309, PGSC0003DMG400045740, PGSC0003DMG400040880, PGSC0003DMG400021868, PGSC0003DMG400006816, PGSC0003DMG400007983, PGSC0003DMG400000493, PGSC0003DMG400016581, PGSC0003DMG400029047, PGSC0003DMG400004721, PGSC0003DMG400011457, PGSC0003DMG400008707, PGSC0003DMG402017193, PGSC0003DMG400028628, PGSC0003DMG400003578, PGSC0003DMG400023702,
PGSC0003DMG400001591, PGSC0003DMG400035177, PGSC0003DMG400001865, PGSC0003DMG400031118, PGSC0003DMG400025916, PGSC0003DMG400020299, PGSC0003DMG400031271, PGSC0003DMG400008639, PGSC0003DMG400036782, PGSC0003DMG400044256, PGSC0003DMG400018768, PGSC0003DMG400008928, PGSC0003DMG400039641, PGSC0003DMG400019333, PGSC0003DMG400046689, PGSC0003DMG400016883, PGSC0003DMG400036596, PGSC0003DMG400040083, PGSC0003DMG400037671, PGSC0003DMG400026375, PGSC0003DMG400022180, PGSC0003DMG400027454, PGSC0003DMG400041634, PGSC0003DMG400004804, PGSC0003DMG402028822,
PGSC0003DMG401004637, PGSC0003DMG400043890, PGSC0003DMG400035747, PGSC0003DMG400037451, PGSC0003DMG400018541, PGSC0003DMG400043599, PGSC0003DMG400001114, PGSC0003DMG401026315, PGSC0003DMG400029347, PGSC0003DMG400008104, PGSC0003DMG400029971, PGSC0003DMG400034975, PGSC0003DMG401011681, PGSC0003DMG400044804, PGSC0003DMG400041603, PGSC0003DMG400012000, PGSC0003DMG400020940, PGSC0003DMG400045403, PGSC0003DMG400025199, PGSC0003DMG400035386, PGSC0003DMG400015401, PGSC0003DMG400001985, PGSC0003DMG400005245, PGSC0003DMG400040806, PGSC0003DMG400015915,
PGSC0003DMG401023991, PGSC0003DMG400036597, PGSC0003DMG400016169, PGSC0003DMG400017611, PGSC0003DMG400005974, PGSC0003DMG400030484, PGSC0003DMG400040745, PGSC0003DMG400029857, PGSC0003DMG400011652, PGSC0003DMG400000690, PGSC0003DMG400013192, PGSC0003DMG400002896, PGSC0003DMG400031162, PGSC0003DMG400021856, PGSC0003DMG401027064, PGSC0003DMG401022475, PGSC0003DMG400006963, PGSC0003DMG400023555, PGSC0003DMG400012663, PGSC0003DMG400000145, PGSC0003DMG400023039, PGSC0003DMG401022215, PGSC0003DMG400020976, PGSC0003DMG400007643, PGSC0003DMG400044879,
PGSC0003DMG400030873, PGSC0003DMG400012261, PGSC0003DMG400021325, PGSC0003DMG401007955, PGSC0003DMG400013743, PGSC0003DMG400020226, PGSC0003DMG400024776, PGSC0003DMG400005883, PGSC0003DMG400035099, PGSC0003DMG400020487, PGSC0003DMG400010730, PGSC0003DMG400015961, PGSC0003DMG400012130, PGSC0003DMG400027428, PGSC0003DMG400009172, PGSC0003DMG400045576, PGSC0003DMG400011791, PGSC0003DMG400010706, PGSC0003DMG400040530, PGSC0003DMG400016541, PGSC0003DMG400018694, PGSC0003DMG400013135, PGSC0003DMG400030562, PGSC0003DMG400014209, PGSC0003DMG400006266,
PGSC0003DMG400006208, PGSC0003DMG400014646, PGSC0003DMG400021331, PGSC0003DMG400044790, PGSC0003DMG400000826, PGSC0003DMG400024459, PGSC0003DMG401022140, PGSC0003DMG400030874, PGSC0003DMG400023548, PGSC0003DMG400047264, PGSC0003DMG400002184, PGSC0003DMG400000380, PGSC0003DMG400003964, PGSC0003DMG400029366, PGSC0003DMG400007916, PGSC0003DMG400016489, PGSC0003DMG400027092, PGSC0003DMG400029920, PGSC0003DMG401006284, PGSC0003DMG400010608, PGSC0003DMG401002909, PGSC0003DMG400042453, PGSC0003DMG400035051, PGSC0003DMG400018584, PGSC0003DMG400023536,
PGSC0003DMG400027749, PGSC0003DMG400034937, PGSC0003DMG400017957, PGSC0003DMG400006253, PGSC0003DMG400012554, PGSC0003DMG401029009, PGSC0003DMG400002982, PGSC0003DMG400004538, PGSC0003DMG400045544, PGSC0003DMG400026226, PGSC0003DMG400012210, PGSC0003DMG400034122, PGSC0003DMG400020050, PGSC0003DMG400039352, PGSC0003DMG400023113, PGSC0003DMG400031259, PGSC0003DMG400005473, PGSC0003DMG400037250, PGSC0003DMG400016657, PGSC0003DMG400007917, PGSC0003DMG400039285, PGSC0003DMG400037460, PGSC0003DMG400011650, PGSC0003DMG400041734, PGSC0003DMG400046994,
PGSC0003DMG400026334, PGSC0003DMG400037456, PGSC0003DMG400008948, PGSC0003DMG401007388, PGSC0003DMG400024794, PGSC0003DMG400037133, PGSC0003DMG400026156, PGSC0003DMG400022261, PGSC0003DMG400030103, PGSC0003DMG400022616, PGSC0003DMG400000147, PGSC0003DMG400034452, PGSC0003DMG400016326, PGSC0003DMG400013094, PGSC0003DMG401004803, PGSC0003DMG401023448, PGSC0003DMG400030813, PGSC0003DMG400041340, PGSC0003DMG400013247, PGSC0003DMG400021258, PGSC0003DMG400013979, PGSC0003DMG400042909, PGSC0003DMG400026054, PGSC0003DMG400035798, PGSC0003DMG400018421,
PGSC0003DMG402026555, PGSC0003DMG400020614, PGSC0003DMG402000674, PGSC0003DMG400037465, PGSC0003DMG400015533, PGSC0003DMG400019846, PGSC0003DMG400019253, PGSC0003DMG400030755, PGSC0003DMG400027748, PGSC0003DMG400043893, PGSC0003DMG400033628, PGSC0003DMG400028235, PGSC0003DMG400011637, PGSC0003DMG402017622, PGSC0003DMG400009970, PGSC0003DMG400005126, PGSC0003DMG400009894, PGSC0003DMG400045140, PGSC0003DMG400008557, PGSC0003DMG400032582, PGSC0003DMG400009480, PGSC0003DMG400017469, PGSC0003DMG400039092, PGSC0003DMG400023159, PGSC0003DMG400018120,
PGSC0003DMG400004394, PGSC0003DMG402017656, PGSC0003DMG400014228, PGSC0003DMG400017720, PGSC0003DMG400002913, PGSC0003DMG400001723, PGSC0003DMG400000399, PGSC0003DMG400030738, PGSC0003DMG400024619, PGSC0003DMG400004594, PGSC0003DMG401010073, PGSC0003DMG400044720, PGSC0003DMG400026230, PGSC0003DMG400030483, PGSC0003DMG400018490, PGSC0003DMG400016508, PGSC0003DMG400026522, PGSC0003DMG400027976, PGSC0003DMG400046345, PGSC0003DMG400036986, PGSC0003DMG401005881, PGSC0003DMG400039741, PGSC0003DMG400040176, PGSC0003DMG400044141, PGSC0003DMG402029345,
PGSC0003DMG400007524, PGSC0003DMG400029937, PGSC0003DMG400020194, PGSC0003DMG400042766, PGSC0003DMG400013859, PGSC0003DMG400006727, PGSC0003DMG402029558, PGSC0003DMG400003384, PGSC0003DMG400021599, PGSC0003DMG400014007, PGSC0003DMG400016939, PGSC0003DMG402030137, PGSC0003DMG400018754, PGSC0003DMG400019328, PGSC0003DMG403009323, PGSC0003DMG402027175, PGSC0003DMG400012835, PGSC0003DMG400034765, PGSC0003DMG402029032, PGSC0003DMG400016891, PGSC0003DMG400009964, PGSC0003DMG400038597, PGSC0003DMG400030206, PGSC0003DMG400019159, PGSC0003DMG400024291,
PGSC0003DMG400047168, PGSC0003DMG400006556, PGSC0003DMG400004945, PGSC0003DMG400021101, PGSC0003DMG400044550, PGSC0003DMG400017156, PGSC0003DMG401013254, PGSC0003DMG400019514, PGSC0003DMG400021646, PGSC0003DMG400020066, PGSC0003DMG400024564, PGSC0003DMG400014854, PGSC0003DMG400027197, PGSC0003DMG400023096, PGSC0003DMG400037895, PGSC0003DMG401026555, PGSC0003DMG400007905, PGSC0003DMG400002227, PGSC0003DMG400011358, PGSC0003DMG400001678, PGSC0003DMG400011909, PGSC0003DMG400026955, PGSC0003DMG400001475, PGSC0003DMG400008080, PGSC0003DMG400018505,
PGSC0003DMG401030815, PGSC0003DMG400012345, PGSC0003DMG400017689, PGSC0003DMG402030595, PGSC0003DMG400025086, PGSC0003DMG402010218, PGSC0003DMG400010694, PGSC0003DMG400007076, PGSC0003DMG400014295, PGSC0003DMG400043877, PGSC0003DMG400015534, PGSC0003DMG400018801, PGSC0003DMG400023095, PGSC0003DMG400008348, PGSC0003DMG400012913, PGSC0003DMG400015884, PGSC0003DMG400042133, PGSC0003DMG400041064, PGSC0003DMG400012232, PGSC0003DMG400022361, PGSC0003DMG400016048, PGSC0003DMG400044641, PGSC0003DMG400041735, PGSC0003DMG400000906, PGSC0003DMG400026077,
PGSC0003DMG400003689, PGSC0003DMG400035416, PGSC0003DMG401022197, PGSC0003DMG400040837, PGSC0003DMG400010220, PGSC0003DMG400017809

Regulon: PGSC0003DMG401031196 targets
